Organism: Oryza meridionalis
Source: PlantRegMap
Method: promoter scan with the factor's binding motif, no further support

Genes with the motif in their promoter (1135):
GATA, MED11, MLO, NCRNA_1061, NCRNA_114, NCRNA_12, NCRNA_1212, NCRNA_1276, NCRNA_1362, NCRNA_156, NCRNA_1674, NCRNA_17, NCRNA_173, NCRNA_18, NCRNA_1925, NCRNA_1932, NCRNA_197, NCRNA_2047, NCRNA_297, NCRNA_304, NCRNA_305, NCRNA_343, NCRNA_347, NCRNA_453, NCRNA_557,
NCRNA_589, NCRNA_6705, NCRNA_6706, NCRNA_6719, NCRNA_6754, NCRNA_6946, NCRNA_7001, NCRNA_830, NCRNA_862, NCRNA_877, NCRNA_898, NCRNA_899, NCRNA_914, OMERI01G01260, OMERI01G01280, OMERI01G01290, OMERI01G01570, OMERI01G01830, OMERI01G02340, OMERI01G02380, OMERI01G02580, OMERI01G03500, OMERI01G03520, OMERI01G03580, OMERI01G03600,
OMERI01G03750, OMERI01G03840, OMERI01G03960, OMERI01G04300, OMERI01G04420, OMERI01G04720, OMERI01G05190, OMERI01G05520, OMERI01G05650, OMERI01G05770, OMERI01G05820, OMERI01G06140, OMERI01G06260, OMERI01G06500, OMERI01G06680, OMERI01G06880, OMERI01G07520, OMERI01G07610, OMERI01G07920, OMERI01G08340, OMERI01G08650, OMERI01G08680, OMERI01G08760, OMERI01G08830, OMERI01G09820,
OMERI01G09830, OMERI01G10110, OMERI01G10350, OMERI01G10840, OMERI01G11360, OMERI01G12200, OMERI01G12560, OMERI01G12770, OMERI01G13020, OMERI01G13090, OMERI01G13690, OMERI01G13990, OMERI01G14330, OMERI01G14510, OMERI01G14640, OMERI01G14650, OMERI01G14780, OMERI01G14850, OMERI01G15580, OMERI01G15620, OMERI01G15960, OMERI01G16180, OMERI01G16480, OMERI01G16490, OMERI01G16980,
OMERI01G17010, OMERI01G17070, OMERI01G17080, OMERI01G17650, OMERI01G18220, OMERI01G18920, OMERI01G19170, OMERI01G19340, OMERI01G19410, OMERI01G19460, OMERI01G19490, OMERI01G19540, OMERI01G19800, OMERI01G20790, OMERI01G21030, OMERI01G21060, OMERI01G21600, OMERI01G22170, OMERI01G22600, OMERI01G23240, OMERI01G23330, OMERI01G23950, OMERI01G24000, OMERI01G24580, OMERI01G25460,
OMERI01G26060, OMERI01G27380, OMERI01G27400, OMERI01G27680, OMERI01G27700, OMERI01G27720, OMERI01G27830, OMERI01G28160, OMERI01G28200, OMERI01G28790, OMERI01G28940, OMERI01G29120, OMERI01G29340, OMERI01G29580, OMERI01G29710, OMERI01G30060, OMERI01G30430, OMERI01G30840, OMERI01G31280, OMERI01G31330, OMERI01G31390, OMERI01G31950, OMERI01G32480, OMERI01G33560, OMERI01G33960,
OMERI01G34480, OMERI01G34500, OMERI01G35570, OMERI01G35580, OMERI01G36540, OMERI01G36600, OMERI01G36710, OMERI01G36800, OMERI01G37050, OMERI01G37270, OMERI01G37400, OMERI01G37460, OMERI01G37530, OMERI01G37670, OMERI01G37860, OMERI01G37990, OMERI01G38410, OMERI01G38510, OMERI01G38880, OMERI01G38940, OMERI01G39130, OMERI01G39330, OMERI01G40190, OMERI01G40240, OMERI01G41500,
OMERI01G41580, OMERI01G41830, OMERI01G42320, OMERI01G42330, OMERI01G42400, OMERI02G00150, OMERI02G00330, OMERI02G00360, OMERI02G00590, OMERI02G00720, OMERI02G01450, OMERI02G01720, OMERI02G01830, OMERI02G02010, OMERI02G02540, OMERI02G02730, OMERI02G03000, OMERI02G03140, OMERI02G03240, OMERI02G03380, OMERI02G03800, OMERI02G03830, OMERI02G03930, OMERI02G04010, OMERI02G04630,
OMERI02G04720, OMERI02G04810, OMERI02G04880, OMERI02G05180, OMERI02G05610, OMERI02G05740, OMERI02G05880, OMERI02G06500, OMERI02G06880, OMERI02G07130, OMERI02G07170, OMERI02G07660, OMERI02G07810, OMERI02G07870, OMERI02G08100, OMERI02G08140, OMERI02G08720, OMERI02G08860, OMERI02G08940, OMERI02G09000, OMERI02G10150, OMERI02G10180, OMERI02G10200, OMERI02G10380, OMERI02G10920,
OMERI02G10940, OMERI02G10990, OMERI02G11060, OMERI02G11430, OMERI02G11690, OMERI02G11700, OMERI02G11950, OMERI02G12150, OMERI02G12210, OMERI02G12580, OMERI02G12770, OMERI02G13650, OMERI02G14320, OMERI02G14420, OMERI02G15250, OMERI02G15360, OMERI02G15390, OMERI02G15760, OMERI02G16510, OMERI02G16520, OMERI02G16830, OMERI02G16950, OMERI02G17210, OMERI02G17290, OMERI02G18180,
OMERI02G18390, OMERI02G18540, OMERI02G18780, OMERI02G18940, OMERI02G19100, OMERI02G19110, OMERI02G19210, OMERI02G19380, OMERI02G19390, OMERI02G19600, OMERI02G19810, OMERI02G20140, OMERI02G20260, OMERI02G20400, OMERI02G20680, OMERI02G21450, OMERI02G21470, OMERI02G21620, OMERI02G22280, OMERI02G22700, OMERI02G22810, OMERI02G22980, OMERI02G23150, OMERI02G23220, OMERI02G23580,
OMERI02G23750, OMERI02G23780, OMERI02G23950, OMERI02G25040, OMERI02G25170, OMERI02G25270, OMERI02G25390, OMERI02G25530, OMERI02G25770, OMERI02G26670, OMERI02G26720, OMERI02G26750, OMERI02G26880, OMERI02G27310, OMERI02G27490, OMERI02G27500, OMERI02G27540, OMERI02G27640, OMERI02G28060, OMERI02G28700, OMERI02G28830, OMERI02G29070, OMERI02G29620, OMERI02G29940, OMERI02G30670,
OMERI02G30840, OMERI02G31080, OMERI02G31630, OMERI02G31860, OMERI02G31960, OMERI02G32200, OMERI02G32510, OMERI02G32750, OMERI02G32850, OMERI02G33120, OMERI02G33440, OMERI02G33520, OMERI02G33610, OMERI02G33940, OMERI02G33960, OMERI02G34080, OMERI02G34280, OMERI02G34310, OMERI02G34630, OMERI02G34940, OMERI02G35290, OMERI02G35480, OMERI02G36280, OMERI03G00230, OMERI03G00390,
OMERI03G00410, OMERI03G01590, OMERI03G02240, OMERI03G03780, OMERI03G03790, OMERI03G03980, OMERI03G04240, OMERI03G04930, OMERI03G05280, OMERI03G06110, OMERI03G07310, OMERI03G07450, OMERI03G07860, OMERI03G08280, OMERI03G08890, OMERI03G10380, OMERI03G10980, OMERI03G11230, OMERI03G11300, OMERI03G11850, OMERI03G11880, OMERI03G11920, OMERI03G12040, OMERI03G12250, OMERI03G13980,
OMERI03G14180, OMERI03G14230, OMERI03G14490, OMERI03G14990, OMERI03G15000, OMERI03G15040, OMERI03G15790, OMERI03G15870, OMERI03G16080, OMERI03G16580, OMERI03G17030, OMERI03G18020, OMERI03G18030, OMERI03G18100, OMERI03G18350, OMERI03G19230, OMERI03G19370, OMERI03G19560, OMERI03G20140, OMERI03G20710, OMERI03G22080, OMERI03G22180, OMERI03G22190, OMERI03G23130, OMERI03G23350,
OMERI03G23500, OMERI03G24670, OMERI03G24970, OMERI03G25300, OMERI03G25690, OMERI03G26320, OMERI03G26350, OMERI03G26730, OMERI03G26810, OMERI03G27260, OMERI03G27550, OMERI03G27750, OMERI03G28020, OMERI03G28270, OMERI03G28990, OMERI03G29140, OMERI03G29260, OMERI03G29430, OMERI03G29800, OMERI03G30650, OMERI03G30660, OMERI03G31250, OMERI03G31450, OMERI03G31630, OMERI03G31750,
OMERI03G31870, OMERI03G31990, OMERI03G32210, OMERI03G32690, OMERI03G32910, OMERI03G32930, OMERI03G33000, OMERI03G33090, OMERI03G33560, OMERI03G33960, OMERI03G34240, OMERI03G34260, OMERI03G34330, OMERI03G34340, OMERI03G34460, OMERI03G34740, OMERI03G34950, OMERI03G34960, OMERI03G35510, OMERI03G35570, OMERI03G36510, OMERI03G36870, OMERI03G37000, OMERI03G37240, OMERI03G37520,
OMERI03G37550, OMERI03G38130, OMERI03G38150, OMERI03G38330, OMERI04G00420, OMERI04G01110, OMERI04G01140, OMERI04G01150, OMERI04G01240, OMERI04G01310, OMERI04G01410, OMERI04G01550, OMERI04G01910, OMERI04G02410, OMERI04G02420, OMERI04G03150, OMERI04G03320, OMERI04G04990, OMERI04G05480, OMERI04G05660, OMERI04G05950, OMERI04G06110, OMERI04G06880, OMERI04G07310, OMERI04G07320,
OMERI04G07820, OMERI04G08530, OMERI04G08770, OMERI04G08790, OMERI04G08970, OMERI04G09470, OMERI04G09480, OMERI04G09490, OMERI04G10200, OMERI04G10420, OMERI04G10930, OMERI04G11140, OMERI04G11660, OMERI04G11670, OMERI04G11910, OMERI04G11950, OMERI04G11970, OMERI04G12110, OMERI04G12220, OMERI04G12620, OMERI04G13570, OMERI04G13620, OMERI04G13640, OMERI04G14110, OMERI04G14920,
OMERI04G14930, OMERI04G14980, OMERI04G15540, OMERI04G15760, OMERI04G15910, OMERI04G16510, OMERI04G16530, OMERI04G16540, OMERI04G16700, OMERI04G16990, OMERI04G17230, OMERI04G17240, OMERI04G17620, OMERI04G17640, OMERI04G17700, OMERI04G17900, OMERI04G18470, OMERI04G19400, OMERI04G19420, OMERI04G19560, OMERI04G19850, OMERI04G20370, OMERI04G20590, OMERI04G20630, OMERI04G21000,
OMERI04G21240, OMERI04G21730, OMERI04G21820, OMERI04G22920, OMERI04G23490, OMERI04G23770, OMERI04G23950, OMERI04G24020, OMERI04G24320, OMERI04G24450, OMERI04G24770, OMERI04G24820, OMERI04G26140, OMERI04G26180, OMERI05G00540, OMERI05G01680, OMERI05G01710, OMERI05G02410, OMERI05G02580, OMERI05G02720, OMERI05G02790, OMERI05G03000, OMERI05G03230, OMERI05G03390, OMERI05G03670,
OMERI05G04230, OMERI05G04650, OMERI05G04660, OMERI05G05220, OMERI05G05340, OMERI05G05350, OMERI05G05680, OMERI05G06480, OMERI05G06700, OMERI05G07080, OMERI05G07120, OMERI05G07260, OMERI05G07630, OMERI05G07790, OMERI05G07800, OMERI05G07860, OMERI05G08950, OMERI05G09350, OMERI05G09410, OMERI05G09730, OMERI05G10040, OMERI05G10530, OMERI05G11240, OMERI05G11250, OMERI05G11330,
OMERI05G11720, OMERI05G11960, OMERI05G12980, OMERI05G13070, OMERI05G13100, OMERI05G13160, OMERI05G14400, OMERI05G15250, OMERI05G15510, OMERI05G15520, OMERI05G15530, OMERI05G15720, OMERI05G15750, OMERI05G15820, OMERI05G16080, OMERI05G16450, OMERI05G16860, OMERI05G17090, OMERI05G17170, OMERI05G17310, OMERI05G17720, OMERI05G17740, OMERI05G18360, OMERI05G18530, OMERI05G19220,
OMERI05G19260, OMERI05G19700, OMERI05G20270, OMERI05G20470, OMERI05G20480, OMERI05G20590, OMERI05G20830, OMERI05G21200, OMERI05G21210, OMERI05G21370, OMERI05G21620, OMERI05G22450, OMERI05G22650, OMERI05G22770, OMERI05G23000, OMERI05G23260, OMERI05G23650, OMERI05G23710, OMERI06G00350, OMERI06G00520, OMERI06G00600, OMERI06G00740, OMERI06G00840, OMERI06G01030, OMERI06G01270,
OMERI06G01300, OMERI06G01380, OMERI06G01560, OMERI06G02060, OMERI06G02090, OMERI06G02730, OMERI06G02740, OMERI06G02940, OMERI06G03280, OMERI06G03590, OMERI06G03840, OMERI06G03880, OMERI06G04230, OMERI06G04900, OMERI06G05150, OMERI06G05360, OMERI06G05440, OMERI06G05570, OMERI06G05990, OMERI06G06030, OMERI06G06460, OMERI06G06530, OMERI06G06900, OMERI06G07010, OMERI06G07250,
OMERI06G07320, OMERI06G07750, OMERI06G09090, OMERI06G09200, OMERI06G09430, OMERI06G09680, OMERI06G10090, OMERI06G10240, OMERI06G10280, OMERI06G10320, OMERI06G10460, OMERI06G10580, OMERI06G10780, OMERI06G10790, OMERI06G10970, OMERI06G11160, OMERI06G11570, OMERI06G11580, OMERI06G11630, OMERI06G12090, OMERI06G12140, OMERI06G12410, OMERI06G12520, OMERI06G12530, OMERI06G13280,
OMERI06G13320, OMERI06G13330, OMERI06G13970, OMERI06G14690, OMERI06G14980, OMERI06G15390, OMERI06G15490, OMERI06G15630, OMERI06G15700, OMERI06G15970, OMERI06G16560, OMERI06G16660, OMERI06G16840, OMERI06G17250, OMERI06G17990, OMERI06G18050, OMERI06G18180, OMERI06G18210, OMERI06G18440, OMERI06G18560, OMERI06G18910, OMERI06G19450, OMERI06G20220, OMERI06G20460, OMERI06G21000,
OMERI06G21210, OMERI06G21490, OMERI06G22010, OMERI06G22130, OMERI06G22150, OMERI06G22990, OMERI06G23130, OMERI06G23310, OMERI06G23400, OMERI06G23790, OMERI06G24170, OMERI06G24220, OMERI06G24270, OMERI06G24280, OMERI06G24290, OMERI06G24400, OMERI06G24540, OMERI06G24820, OMERI06G25360, OMERI06G25400, OMERI06G25650, OMERI06G25700, OMERI06G25740, OMERI06G25950, OMERI06G25960,
OMERI06G26450, OMERI06G26510, OMERI06G26630, OMERI06G27000, OMERI06G27010, OMERI06G27150, OMERI06G27520, OMERI06G27530, OMERI06G27570, OMERI06G27620, OMERI07G00730, OMERI07G01310, OMERI07G01380, OMERI07G02190, OMERI07G02350, OMERI07G02890, OMERI07G02940, OMERI07G03820, OMERI07G04150, OMERI07G04190, OMERI07G04580, OMERI07G04850, OMERI07G04970, OMERI07G05060, OMERI07G05130,
OMERI07G05250, OMERI07G05320, OMERI07G05570, OMERI07G05710, OMERI07G06250, OMERI07G06340, OMERI07G06360, OMERI07G06370, OMERI07G06490, OMERI07G06590, OMERI07G06700, OMERI07G07220, OMERI07G07360, OMERI07G07720, OMERI07G08080, OMERI07G08360, OMERI07G08380, OMERI07G09370, OMERI07G09960, OMERI07G10620, OMERI07G11510, OMERI07G12040, OMERI07G12140, OMERI07G12630, OMERI07G13620,
OMERI07G14120, OMERI07G14160, OMERI07G14640, OMERI07G14780, OMERI07G15060, OMERI07G15080, OMERI07G15560, OMERI07G15590, OMERI07G15870, OMERI07G16160, OMERI07G16280, OMERI07G16380, OMERI07G16460, OMERI07G16570, OMERI07G17000, OMERI07G17290, OMERI07G17640, OMERI07G18160, OMERI07G18360, OMERI07G18380, OMERI07G18660, OMERI07G18730, OMERI07G18800, OMERI07G19260, OMERI07G19290,
OMERI07G19380, OMERI07G19610, OMERI07G19750, OMERI07G20050, OMERI07G20600, OMERI07G20660, OMERI07G20740, OMERI07G20970, OMERI07G21090, OMERI07G21170, OMERI07G21190, OMERI07G21200, OMERI07G21670, OMERI07G22040, OMERI07G22140, OMERI07G22750, OMERI07G22820, OMERI07G23350, OMERI07G23720, OMERI07G23820, OMERI07G23850, OMERI07G23860, OMERI08G00340, OMERI08G00410, OMERI08G00420,
OMERI08G00430, OMERI08G00680, OMERI08G00830, OMERI08G00940, OMERI08G01050, OMERI08G01930, OMERI08G01960, OMERI08G02100, OMERI08G02600, OMERI08G03220, OMERI08G03500, OMERI08G03560, OMERI08G03610, OMERI08G03800, OMERI08G03940, OMERI08G03970, OMERI08G04080, OMERI08G04280, OMERI08G04290, OMERI08G04390, OMERI08G04440, OMERI08G04480, OMERI08G04560, OMERI08G04720, OMERI08G05220,
OMERI08G05340, OMERI08G05350, OMERI08G05360, OMERI08G05420, OMERI08G05520, OMERI08G06290, OMERI08G07300, OMERI08G07460, OMERI08G08710, OMERI08G08850, OMERI08G08860, OMERI08G08880, OMERI08G09010, OMERI08G09370, OMERI08G09800, OMERI08G09820, OMERI08G09830, OMERI08G10030, OMERI08G10830, OMERI08G10840, OMERI08G10980, OMERI08G11190, OMERI08G11300, OMERI08G11380, OMERI08G11680,
OMERI08G11690, OMERI08G11840, OMERI08G12690, OMERI08G13020, OMERI08G13150, OMERI08G13270, OMERI08G13410, OMERI08G13450, OMERI08G13550, OMERI08G13760, OMERI08G13910, OMERI08G14290, OMERI08G15020, OMERI08G15050, OMERI08G15200, OMERI08G15220, OMERI08G15770, OMERI08G16530, OMERI08G16560, OMERI08G16980, OMERI08G17310, OMERI08G18120, OMERI08G18180, OMERI08G18230, OMERI08G18250,
OMERI08G18480, OMERI08G18490, OMERI08G18780, OMERI09G00100, OMERI09G00200, OMERI09G00390, OMERI09G01150, OMERI09G01650, OMERI09G02330, OMERI09G02400, OMERI09G02480, OMERI09G03230, OMERI09G03720, OMERI09G04020, OMERI09G04340, OMERI09G04380, OMERI09G04570, OMERI09G04830, OMERI09G04910, OMERI09G05350, OMERI09G05930, OMERI09G06750, OMERI09G06810, OMERI09G06970, OMERI09G07040,
OMERI09G07690, OMERI09G08400, OMERI09G08660, OMERI09G09220, OMERI09G09660, OMERI09G09830, OMERI09G09840, OMERI09G09920, OMERI09G10140, OMERI09G10800, OMERI09G10830, OMERI09G10890, OMERI09G10920, OMERI09G11210, OMERI09G11250, OMERI09G11880, OMERI09G12070, OMERI09G12470, OMERI09G12810, OMERI10G00130, OMERI10G01850, OMERI10G01890, OMERI10G02060, OMERI10G02200, OMERI10G02580,
OMERI10G02760, OMERI10G02870, OMERI10G02930, OMERI10G04960, OMERI10G04990, OMERI10G05180, OMERI10G05330, OMERI10G05940, OMERI10G05980, OMERI10G06090, OMERI10G06280, OMERI10G06930, OMERI10G07000, OMERI10G07010, OMERI10G07040, OMERI10G07050, OMERI10G07590, OMERI10G07860, OMERI10G08070, OMERI10G08100, OMERI10G08200, OMERI10G08250, OMERI10G08900, OMERI10G09270, OMERI10G09330,
OMERI10G09340, OMERI10G09370, OMERI10G09380, OMERI10G09390, OMERI10G09450, OMERI10G09530, OMERI10G09780, OMERI10G09850, OMERI10G10080, OMERI10G10090, OMERI10G10190, OMERI10G10940, OMERI10G11540, OMERI10G11720, OMERI10G11940, OMERI10G11970, OMERI10G12060, OMERI10G12490, OMERI10G12930, OMERI10G12940, OMERI10G13090, OMERI10G13100, OMERI10G13520, OMERI10G13540, OMERI10G13550,
OMERI10G14080, OMERI10G14180, OMERI10G14240, OMERI10G14410, OMERI10G14510, OMERI10G14820, OMERI11G00330, OMERI11G00450, OMERI11G00510, OMERI11G00760, OMERI11G01050, OMERI11G01430, OMERI11G01640, OMERI11G01780, OMERI11G01790, OMERI11G01880, OMERI11G02040, OMERI11G02120, OMERI11G02280, OMERI11G02400, OMERI11G02520, OMERI11G02540, OMERI11G02900, OMERI11G02950, OMERI11G03170,
OMERI11G03190, OMERI11G03380, OMERI11G03390, OMERI11G03670, OMERI11G03740, OMERI11G04190, OMERI11G04280, OMERI11G04370, OMERI11G04820, OMERI11G04890, OMERI11G05350, OMERI11G05630, OMERI11G06160, OMERI11G06740, OMERI11G07210, OMERI11G07410, OMERI11G07880, OMERI11G08170, OMERI11G08220, OMERI11G08240, OMERI11G08280, OMERI11G08410, OMERI11G08930, OMERI11G09100, OMERI11G09110,
OMERI11G09220, OMERI11G09270, OMERI11G09340, OMERI11G10000, OMERI11G10400, OMERI11G10420, OMERI11G11260, OMERI11G11550, OMERI11G11750, OMERI11G12140, OMERI11G12620, OMERI11G12670, OMERI11G12690, OMERI11G12700, OMERI11G12910, OMERI11G13810, OMERI11G14450, OMERI11G14720, OMERI11G14750, OMERI11G15280, OMERI11G15580, OMERI11G15640, OMERI11G15860, OMERI11G16680, OMERI11G16770,
OMERI11G16810, OMERI11G17270, OMERI11G17290, OMERI11G17330, OMERI11G17380, OMERI11G18040, OMERI11G18530, OMERI11G18570, OMERI11G18680, OMERI11G18780, OMERI11G18790, OMERI11G19010, OMERI11G19120, OMERI11G19160, OMERI11G19400, OMERI12G01780, OMERI12G01830, OMERI12G02830, OMERI12G03130, OMERI12G03300, OMERI12G03750, OMERI12G03810, OMERI12G04420, OMERI12G04880, OMERI12G05330,
OMERI12G05910, OMERI12G06100, OMERI12G06210, OMERI12G06330, OMERI12G06380, OMERI12G06700, OMERI12G07280, OMERI12G07330, OMERI12G07510, OMERI12G07520, OMERI12G08880, OMERI12G08890, OMERI12G08920, OMERI12G09120, OMERI12G09200, OMERI12G09400, OMERI12G09560, OMERI12G10070, OMERI12G10100, OMERI12G10150, OMERI12G10250, OMERI12G10330, OMERI12G10490, OMERI12G10700, OMERI12G10930,
OMERI12G11070, OMERI12G11100, OMERI12G11120, OMERI12G11290, OMERI12G11650, OMERI12G11890, OMERI12G12210, OMERI12G12490, OMERI12G12630, OMERI12G12670, OMERI12G12880, OMERI12G13010, OMERI12G13150, OMERI12G13190, OMERI12G13330, OMERI12G13550, OMERI12G13560, OMERI12G13620, OMERI12G13630, OMERI12G13860, OMERI12G13900, OMERI12G14110, OMERI12G14140, OMERI12G14580, TRNA_100,
TRNA_119, TRNA_156, TRNA_313, TRNA_346, TRNA_417, TRNA_427, TRNA_512, TRNA_521, TRNA_556, TRNA_61

Regulon: OMERI04G12590 targets
